RNA processing > RNA 3'-end processing > snRNA maturation
Lolium perenne, MapMan bin assignment (PLAZA 5.0)

Identifier: 16.3.2
Parent bin: RNA processing > RNA 3'-end processing
Child terms with annotated genes: RNA processing > RNA 3'-end processing > snRNA maturation > DSP snRNA processing complex (5)

RNA processing > RNA 3'-end processing > snRNA maturation > DSP snRNA processing complex (5):
V3.Lp_chr4_0G19376 V3.Lp_chr6_0G2550 V3.Lp_chr5_0G5548 V3.Lp_chr3_0G22208 V3.Lp_chr4_0G12016
